Organism: Oceanithermus profundus DSM 14977, genome GCF_000183745.1 (Deinococcota); 10 of 14 orthologous groups of one pathway present.

- GlnS, Glutamyl-tRNA synthetase (COG0008; EC 6.1.1.17): OCEPR_RS03825 (WP_013457386.1, 483 aa), OCEPR_RS07500 (WP_013458109.1, 770 aa)
  tRNA(Glu) + L-glutamate + ATP = L-glutamyl-tRNA(Glu) + AMP + diphosphate
- HemA, Glutamyl-tRNA reductase (COG0373; EC 1.2.1.70): OCEPR_RS08015 (WP_013458211.1, 397 aa)
  (S)-4-amino-5-oxopentanoate + tRNA(Glu) + NADP(+) = L-glutamyl-tRNA(Glu) + NADPH + H(+)
- HemL, Glutamate-1-semialdehyde aminotransferase (COG0001; EC 5.4.3.8): OCEPR_RS04720 (WP_041554028.1, 426 aa)
  (S)-4-amino-5-oxopentanoate = 5-aminolevulinate
- HemB, Delta-aminolevulinic acid dehydratase (porphobilinogen synthase) (COG0113; EC 4.2.1.24): OCEPR_RS06960 (WP_013458003.1, 323 aa)
  2 5-aminolevulinate = porphobilinogen + 2 H2O + H(+)
- HemC, Porphobilinogen deaminase (COG0181; EC 2.5.1.61): OCEPR_RS09470 (WP_013458498.1, 303 aa)
  4 porphobilinogen + H2O = hydroxymethylbilane + 4 NH4(+)
- HemD, Uroporphyrinogen-III synthase (COG1587; EC 4.2.1.75): OCEPR_RS08020 (WP_013458212.1, 236 aa)
  hydroxymethylbilane = uroporphyrinogen III + H2O
- HemE, Uroporphyrinogen-III decarboxylase (COG0407; EC 4.1.1.37): OCEPR_RS05285 (WP_041554044.1, 344 aa)
  uroporphyrinogen III + 4 H(+) = coproporphyrinogen III + 4 CO2
- HemN, Coproporphyrinogen III oxidase, SAM-dependent (COG0635; EC 1.3.98.3): OCEPR_RS01425 (WP_013456922.1, 437 aa), OCEPR_RS08025 (WP_013458213.1, 377 aa)
  coproporphyrinogen III + 2 S-adenosyl-L-methionine = protoporphyrinogen IX + 2 5'-deoxyadenosine + 2 L-methionine + 2 CO2
- HemY, Protoporphyrinogen IX oxidase (COG1232; EC 1.3.3.4): OCEPR_RS05275 (WP_013457676.1, 461 aa)
  protoporphyrinogen IX + 3 O2 = protoporphyrin IX + 3 H2O2
- HemH, Protoheme ferro-lyase (ferrochelatase) (COG0276; EC 4.99.1.1): OCEPR_RS05280 (WP_013457677.1, 321 aa)
Not found in this genome: HemF (COG0408), FldA (COG0716), HemJ (COG1981), CysG2 (COG1648)

Pathway or system: Heme biosynthesis.
